MapMan bin: Vesicle trafficking > Golgi-ER retrograde trafficking > Coat protein I (COPI) coatomer machinery > coat protein complex > cargo adaptor F-subcomplex > subunit gamma
Species: Micromonas commoda
Database: MapMan bin assignment (PLAZA 5.0)
Identifier: 22.2.1.1.4.2
Parent bin: Vesicle trafficking > Golgi-ER retrograde trafficking > Coat protein I (COPI) coatomer machinery > coat protein complex > cargo adaptor F-subcomplex

Genes assigned to this bin (1):
- MCO01G312
